Cell cycle organisation > germline development > gamete fusion > gamete membrane fusogen (HAP2)
Carica papaya, MapMan bin assignment (PLAZA 5.0)

Identifier: 13.7.2.1
Parent bin: Cell cycle organisation > germline development > gamete fusion

Genes assigned to this bin (1):
- Cpa.g.sc29.190
